D-serine metabolism

Organism: Camptotheca acuminata
Source: CacuminataCyc enzyme list, placed on PMN pathways by enzyme name (computationally predicted pathway/genome database)

Reaction steps:
1. L-serine <=> D-serine (EC 5.1.1.10, 5.1.1.18; 5.1.1.18-RXN)
   enzyme: serine racemase, encoded by CACGENE23153
[D-serine degradation]
2. D-serine => 2-aminoprop-2-enoate + H2O (RXN-15581)
   no enzyme is linked to this step in the database
3. 2-aminoprop-2-enoate => 2-iminopropanoate (RXN-15124; spontaneous)
4. 2-iminopropanoate + H2O => pyruvate + ammonium (EC 3.5.99.10; RXN-15127; spontaneous)
   enzyme: 2-iminopropanoate deaminase, encoded by CACGENE17849

Genes (2): CACGENE23153, CACGENE17849

Identifier: PWY-6196
Synonyms: serine racemization; D serine biosynthesis
Pathway class: D-Amino Acid Degradation; Other Amino Acid Biosynthesis
Sub-pathways: D-serine degradation
Linked pathways: L-serine -> L-serine biosynthesis I
Evidence in the reference record: experimental
References: PMID 19249065

Summary (from the reference record of this pathway):
D-Amino acids are synthesized by amino acid racemases that catalyze the racemization of L- and D-amino acids, and a number of the enzymes such as alanine, aspartate, glutamate, serine, and phenylalanine racemase have been isolated and their genes cloned from microorganisms. Serine racemase is a unique enzyme discovered in eukaryotes, which requires pyridoxal 5-phosphate (PLP) as a coenzyme [PMID 19249065]. In plants, a number of D-amino acids such as D-alanine, D-aspartate, and D-glutamate were detected in pea seedlings barley grain, blossoms of hops and tobacco leaves.
